A KEGG organism pathway
Organism: Mycoplasma phocae (Prokaryotes > Bacteria > Mycoplasmatota > Metamycoplasma)
Genes are placed on KEGG's reference pathway by orthology. The organism may not use every step.

Reactions
* L-Selenocysteine => L-Alanine + Hydrogen selenide. L-Selenocysteine + Reduced acceptor <=> Hydrogen selenide + L-Alanine + Acceptor (R03599, EC 4.4.1.16). Catalysed by cysteine desulfurase / selenocysteine lyase: DA803_02145.
* L-Selenomethionine => Selenomethionyl-tRNA(Met). ATP + L-Selenomethionine + tRNA(Met) <=> AMP + Diphosphate + Selenomethionyl-tRNA(Met) (R04773, EC 6.1.1.10). Catalysed by methionyl-tRNA synthetase: DA803_02405.
* Selenite => Hydrogen selenide. Hydrogen selenide + 3 NADP+ + 3 H2O <=> Selenite + 3 NADPH + 5 H+ (R03596, EC 1.8.1.9). Catalysed by thioredoxin reductase (NADPH): DA803_00640.
* Methylselenic acid => Methaneselenol. 2 NADPH + 2 H+ + Methylselenic acid <=> 2 NADP+ + 2 H2O + Methaneselenol (R09372, EC 1.8.1.9). Catalysed by thioredoxin reductase (NADPH): DA803_00640.

Name of this pathway: Selenocompound metabolism - Mycoplasma phocae
KEGG pathway mpho00450
Class: Metabolism > Metabolism of other amino acids
